Phosphatidylglycerol biosynthesis in Clostridium pasteurianum BC1

Class: Phospholipid metabolism. Proteins placed by automatic annotation (unreviewed entries).

Sub-pathway: phosphatidylglycerol from CDP-diacylglycerol
Step 1 of 2: CDP-diacylglycerol--glycerol-3-phosphate 1-phosphatidyltransferase (EC 2.7.8.5). Genes: Clopa_2603 (R4K6Z9)
  a CDP-1,2-diacyl-sn-glycerol + sn-glycerol 3-phosphate = a 1,2-diacyl-sn-glycero-3-phospho-(1'-sn-glycero-3'-phosphate) + CMP + H(+) [RHEA:12593]

Not placed at a step:
Other members. Genes: Clopa_0486 (R4K4U8), Clopa_0970 (R4K8L4)
